Organism: Sneathia vaginalis. Proteins placed by automatic annotation (unreviewed entries).

Sub-pathway: UDP-N-acetyl-alpha-D-glucosamine from N-acetyl-alpha-D-glucosamine 1-phosphate
Step 1 of 1: UDP-N-acetylglucosamine diphosphorylase (EC 2.7.7.23); glucosamine-1-phosphate N-acetyltransferase (EC 2.3.1.157). Genes: glmU (VC03_02405, A0A0E3Z9T6)
  N-acetyl-alpha-D-glucosamine 1-phosphate + UTP + H(+) = UDP-N-acetyl-alpha-D-glucosamine + diphosphate [RHEA:13509]
  alpha-D-glucosamine 1-phosphate + acetyl-CoA = N-acetyl-alpha-D-glucosamine 1-phosphate + CoA + H(+) [RHEA:13725]

Pathway: UDP-N-acetyl-alpha-D-glucosamine biosynthesis (nucleotide-sugar biosynthesis) in Sneathia vaginalis.
